# DNA damage response > homologous recombination repair (HR) > BRCC DNA-damage response complex > component BRCC45

Organism: Helianthus annuus
Source: MapMan bin assignment (PLAZA 5.0)

Genes assigned to this bin (1):
- HanXRQChr13g0387101

Identifier: 14.3.2.3
Parent bin: DNA damage response > homologous recombination repair (HR) > BRCC DNA-damage response complex
